MapMan bin: Coenzyme metabolism > NAD/NADP biosynthesis > NAD kinase
Species: Oryza sativa Japonica Group
Database: MapMan bin assignment (MapMan store resource 541)
Identifier: 7.9.5
Parent bin: Coenzyme metabolism > NAD/NADP biosynthesis

Genes assigned to this bin (4):
- LOC4325416 (probable NAD kinase 1)
- LOC4346801 (probable NADH kinase)
- LOC4349979 (probable NAD kinase 2, chloroplastic)
- LOC9266739 (putative NAD kinase 3)
